Organism: Facklamia miroungae. Proteins placed by automatic annotation (unreviewed entries).

Sub-pathway: FMN from riboflavin (ATP route)
Step 1 of 1: riboflavin kinase (EC 2.7.1.26); FAD synthase (EC 2.7.7.2). Genes: SAMN05421791_101118 (A0A1G7P4B8)
  riboflavin + ATP = FMN + ADP + H(+) [RHEA:14357]
  FMN + ATP + H(+) = FAD + diphosphate [RHEA:17237]

Pathway: FMN biosynthesis (cofactor biosynthesis) in Facklamia miroungae.
